Pathway: O-Antigen nucleotide sugar biosynthesis - Paenibacillus nitricinens
KEGG pathway pnj00541
Organism: Paenibacillus nitricinens (Prokaryotes > Bacteria > Bacilli > Paenibacillus)
The steps and any description are KEGG's general ones. This genome's genes are matched to them by orthology.
Only part of this genome's gene assignments is listed here.
Class: Metabolism > Glycan biosynthesis and metabolism

Reactions:
N-Acetyl-alpha-D-glucosamine 1-phosphate => UDP-N-acetyl-alpha-D-glucosamine. UTP + N-Acetyl-alpha-D-glucosamine 1-phosphate <=> Diphosphate + UDP-N-acetyl-alpha-D-glucosamine (R00416, EC 2.7.7.23). Catalysed by bifunctional UDP-N-acetylglucosamine pyrophosphorylase / glucosamine-1-phosphate N-acetyltransferase: glmU (ACN6KS_00235).
